CDP-diacylglycerol biosynthesis in Salmo salar

Class: Phospholipid metabolism. Proteins placed by automatic annotation (unreviewed entries).

Sub-pathway: CDP-diacylglycerol from sn-glycerol 3-phosphate
Step 1 of 3: glycerol-3-phosphate 1-O-acyltransferase (EC 2.3.1.15). Genes: gpam (A0A1S3NG46)
  sn-glycerol 3-phosphate + an acyl-CoA = a 1-acyl-sn-glycero-3-phosphate + CoA [RHEA:15325]
  sn-glycerol 3-phosphate + hexadecanoyl-CoA = 1-hexadecanoyl-sn-glycero-3-phosphate + CoA [RHEA:35723]
  sn-glycerol 3-phosphate + (9Z)-octadecenoyl-CoA = 1-(9Z-octadecenoyl)-sn-glycero-3-phosphate + CoA [RHEA:37199]
  (9Z,12Z)-octadecadienoyl-CoA + sn-glycerol 3-phosphate = 1-(9Z,12Z)-octadecadienoyl-sn-glycero-3-phosphate + CoA [RHEA:37203]
  dodecanoyl-CoA + sn-glycerol 3-phosphate = 1-dodecanoyl-sn-glycerol 3-phosphate + CoA [RHEA:35727]
  sn-glycerol 3-phosphate + octadecanoyl-CoA = 1-octadecanoyl-sn-glycero-3-phosphate + CoA [RHEA:37195]
  1-acyl-sn-glycero-3-phospho-(1'-sn-glycerol) + an acyl-CoA = a 1,2-diacyl-sn-glycero-3-phospho-(1'-sn-glycerol) + CoA [RHEA:33203]
Step 3 of 3: phosphatidate cytidylyltransferase (EC 2.7.7.41). Genes: LOC106580500 (A0A1S3NNX1)
  a 1,2-diacyl-sn-glycero-3-phosphate + CTP + H(+) = a CDP-1,2-diacyl-sn-glycerol + diphosphate [RHEA:16229]
  1,2-di-(5Z,8Z,11Z,14Z)-eicosatetraenoyl-sn-glycero-3-phosphate + CTP + H(+) = 1,2-di-(5Z,8Z,11Z,14Z-eicosatetraenoyl)-sn-glycero-3-cytidine-5'-diphosphate + diphosphate [RHEA:45656]
  1-octadecanoyl-2-(9Z-octadecenoyl)-sn-glycero-3-phosphate + CTP + H(+) = 1-octadecanoyl-2-(9Z-octadecenoyl)-sn-glycero-3-cytidine-5'-diphosphate + diphosphate [RHEA:45664]
  1-octadecanoyl-2-(5Z,8Z,11Z,14Z-eicosatetraenoyl)-sn-glycero-3-phosphate + CTP + H(+) = 1-octadecanoyl-2-(5Z,8Z,11Z,14Z-eicosatetraenoyl)-sn-glycero-3-cytidine-5'-diphosphate + diphosphate [RHEA:45648]
  1-octadecanoyl-2-(9Z,12Z-octadecadienoyl)-sn-glycero-3-phosphate + CTP + H(+) = 1-octadecanoyl-2-(9Z,12Z-octadecadienoyl)-sn-glycero-3-cytidine-5'-diphosphate + diphosphate [RHEA:45660]
  1,2-di-(9Z,12Z-octadecadienoyl)-sn-glycero-3-phosphate + CTP + H(+) = 1,2-di-(9Z,12Z-octadecadienoyl)-sn-glycero-3-cytidine-5'-diphosphate + diphosphate [RHEA:45672]
  1-hexadecanoyl-2-(5Z,8Z,11Z,14Z-eicosatetraenoyl)-sn-glycero-3-phosphate + CTP + H(+) = 1-hexadecanoyl-2-(5Z,8Z,11Z,14Z-eicosatetraenoyl)-sn-glycero-3-cytidine-5'-diphosphate + diphosphate [RHEA:45652]
  1,2-di-(9Z-octadecenoyl)-sn-glycero-3-phosphate + CTP + H(+) = 1,2-di-(9Z-octadecenoyl)-sn-glycero-3-cytidine-5'-diphosphate + diphosphate [RHEA:45676]
  1-octadecanoyl-2-(4Z,7Z,10Z,13Z,16Z,19Z-docosahexaenoyl)-sn-glycero-3-phosphate + CTP + H(+) = 1-octadecanoyl-2-(4Z,7Z,10Z,13Z,16Z,19Z-docosahexaenoyl)-sn-glycero-3-cytidine-5'-diphosphate + diphosphate [RHEA:45668]
